# Cell cycle organisation > organelle division > plastid division > peptidoglycan system > UDP-N-acetylmuramic acid formation

Organism: Solanum tuberosum
Source: MapMan bin assignment (PLAZA 5.0)

Cell cycle organisation > organelle division > plastid division > peptidoglycan system > UDP-N-acetylmuramic acid formation > enzyme MurA (1):
- PGSC0003DMG400012428

Cell cycle organisation > organelle division > plastid division > peptidoglycan system > UDP-N-acetylmuramic acid formation > enzyme MurB (1):
LOC102604841

Identifier: 13.6.1.8.1
Parent bin: Cell cycle organisation > organelle division > plastid division > peptidoglycan system
Child terms with annotated genes: Cell cycle organisation > organelle division > plastid division > peptidoglycan system > UDP-N-acetylmuramic acid formation > enzyme MurA (1); Cell cycle organisation > organelle division > plastid division > peptidoglycan system > UDP-N-acetylmuramic acid formation > enzyme MurB (1)
